Organism: Zymoseptoria brevis. Proteins placed by automatic annotation (unreviewed entries).

Member: triose-phosphate isomerase (EC 5.3.1.1). Genes: TI39_contig847g00004 (A0A0F4GF63), TI39_contig950g00010 (A0A0F4GFX0)
  D-glyceraldehyde 3-phosphate = dihydroxyacetone phosphate [RHEA:18585]
Member: phosphoenolpyruvate carboxykinase (ATP) (EC 4.1.1.49). Genes: TI39_contig306g00014 (A0A0F4GXU0)
  oxaloacetate + ATP = phosphoenolpyruvate + ADP + CO2 [RHEA:18617]
Member: pyruvate carboxylase (EC 6.4.1.1). Genes: TI39_contig431g00004 (A0A0F4GLL9)
  hydrogencarbonate + pyruvate + ATP = oxaloacetate + ADP + phosphate + H(+) [RHEA:20844]

Pathway: gluconeogenesis (carbohydrate biosynthesis) in Zymoseptoria brevis.
